Protein neddylation in Pneumocystis wakefieldiae

Class: Protein modification. Proteins placed by automatic annotation (unreviewed entries).

Other members. Genes: MERGE_000338 (A0A899FU32)
